A KEGG organism pathway
Organism: Equus caballus (horse) (Eukaryotes > Animals > Mammals > Perissodactyla)
Derived from the reference map by orthology, which does not show that the pathway is active here.

Interactions and regulation (reference wiring, genes placed by orthology)
Methanearsonous acid inhibits SDHA group (SDHA, SDHB, SDHC, SDHD) and COX3 group (COX3, COX1, COX2, COX4I2, COX4I1, COX5A, COX5B, COX6A1, COX6A2, COX6B1, COX6B2, COX6C, COX7A2L, COX7A2, COX7A1, COX7B2, COX7B, COX7C, COX8C, COX8A).
Dimethylarsinous acid inhibits SDHA group.
Cadmium inhibits UQCRFS1 group (UQCRFS1, CYTB, CYC1, UQCRC1, UQCRC2, UQCRH, UQCRB, UQCRQ, UQCR10, UQCR11).
Cadmium indirectly represses expression of SOD1.
DDT indirectly inhibits SOD1.
Lead inhibits SOD1 and CAT.
Benzo[a]pyrene activates AHR/100054611 [AHR].
AHR/100054611 [AHR] induces expression of CYP1A1 and CYP1B1.
2,3,7,8-Tetrachlorodibenzodioxin activates AHR/100054611 [AHR].
2,2',4,4'-Tetrabromodiphenyl ether indirectly induces expression of the complex of NOX4 + CYBA.
The complex of NOX4 + CYBA activates Superoxide.
4-(N-Nitrosomethylamino)-1-(3-pyridyl)-1-butanone indirectly induces expression of the complex of CYBA + NCF1 + NCF2 + NOX1.
The complex of CYBA + NCF1 + NCF2 + NOX1 activates Superoxide.
EGF activates EGFR.
EGFR activates GRB2 and PIK3R1 group (PIK3R1, PIK3R3, PIK3R2, PIK3CD, PIK3CB, PIK3CA).
GRB2 activates SOS1/SOS2.
SOS1/SOS2 activates HRAS group (HRAS, KRAS, NRAS, 100051785 [KRAS]).
HRAS group activates BRAF/RAF1/ARAF and MAPK12 group (MAPK12, MAPK11, MAPK14, MAPK13).
BRAF/RAF1/ARAF activates MAP2K1/MAP2K2 by phosphorylation.
MAP2K1/MAP2K2 activates MAPK1/MAPK3 by phosphorylation.
MAPK1/MAPK3 activates JUN/FOS.
MAPK12 group activates JUN/FOS.
PIK3R1 group activates RAC1.
PIK3R1 group activates Phosphatidylinositol-3,4,5-trisphosphate.
RAC1 activates the complex of CYBA + NCF1 + NCF2 + NOX1.
Phosphatidylinositol-3,4,5-trisphosphate inhibits PTEN by dephosphorylation.
Phosphatidylinositol-3,4,5-trisphosphate activates AKT3/AKT1/AKT2 and PDPK1.
AKT3/AKT1/AKT2 inhibits FOXO3 and BAD by phosphorylation.
PDPK1 activates AKT3/AKT1/AKT2 by phosphorylation.
HGF activates MET.
MET activates PIK3R1 group and GRB2.
Benzo[a]pyrene indirectly induces expression of the complex of CYBA + NCF1 + NCF2 + NOX1.
Reactive oxygen species inhibits PTEN, PTPN1, PTPRJ group (PTPRJ, ACP1, PTPN11, 111771846 [PTPRJ], 111775907 [PTPRJ], 100146191 [PTPN11]) and KEAP1.
Reactive oxygen species activates MAP3K5, CHUK/IKBKB/IKBKG, PLD1/PLD2, MAP3K14 and HIF1A.
MAP3K5 activates MAP2K4/MAP2K7 and MAPK12 group.
MAP2K4/MAP2K7 activates MAPK8/MAPK10/MAPK9 by phosphorylation.
MAPK8/MAPK10/MAPK9 activates JUN/FOS.
PTPN1 inhibits MET by dephosphorylation.
PTPRJ group inhibits SRC and PTK2.
SRC activates ABL1/ABL2.
SRC activates PRKCD by phosphorylation.
PRKCD activates PRKD3/PRKD1/PRKD2 by phosphorylation.
PRKD3/PRKD1/PRKD2 activates CHUK/IKBKB/IKBKG.
CHUK/IKBKB/IKBKG phosphorylates NFKBIA.
ABL1/ABL2 activates PRKD3/PRKD1/PRKD2 by phosphorylation.
MAP3K14 activates RELA/NFKB1.
PLD1/PLD2 activates PRKD3/PRKD1/PRKD2.
KEAP1 inhibits NFE2L2.
NFE2L2 induces expression of NQO1, HMOX1 and AKR1A1 group (AKR1A1, LOC100070570, 100057212 [AKR1C3], 100070491 [AKR1C3], 100070501 [AKR1C3], 100070509 [AKR1C3], 100070616 [AKR1C3], 111771771 [AKR1C3], 111771772 [AKR1C3], 100057251 [AKR1C4]).
The complex of HIF1A + ARNT induces expression of VEGFA.

Genes
VEGFA (100033839): vascular endothelial growth factor A precursor [K05448]
SOD1 (100033855): superoxide dismutase [Cu-Zn] [K04565; EC 1.15.1.1]
SLC26A2 (100034141): sulfate transporter [K14701]
SOD2 (100034223): superoxide dismutase [Mn], mitochondrial precursor [K04564; EC 1.15.1.1]
SDHA (100034244): succinate dehydrogenase [ubiquinone] flavoprotein subunit, mitochondrial isoform X1 [K00234; EC 1.3.5.1]
CYBA (100049843): cytochrome b-245 light chain isoform X1 [K08009]
HGF (100049848): hepatocyte growth factor isoform X1 [K05460]
VDAC3 (100050036): voltage-dependent anion-selective channel protein 3 [K15041]
SDHB (100050091): succinate dehydrogenase [ubiquinone] iron-sulfur subunit, mitochondrial [K00235; EC 1.3.5.1]
MAP3K14 (100050140): mitogen-activated protein kinase kinase kinase 14 [K04466; EC 2.7.11.25]
IKBKB (100050167): inhibitor of nuclear factor kappa-B kinase subunit beta isoform X1 [K07209; EC 2.7.11.10]
PIK3R1 (100050227): phosphatidylinositol 3-kinase regulatory subunit alpha isoform X3 [K02649]
NOX4 (100050321): NADPH oxidase 4 isoform X1 [K21423; EC 1.6.3.-]
100050322: glutathione S-transferase theta-1 isoform X1 [K00799; EC 2.5.1.18]
GSTT4 (100050390): glutathione S-transferase theta-4 isoform X1 [K00799; EC 2.5.1.18]
SLC26A9 (100050693): solute carrier family 26 member 9 isoform X1 [K14706]
SLC25A4 (100050762): ADP/ATP translocase 1 [K05863]
RAF1 (100051110): RAF proto-oncogene serine/threonine-protein kinase isoform X1 [K04366; EC 2.7.11.1]
COX6B1 (100051249): cytochrome c oxidase subunit 6B1 [K02267]
PRKCD (100051333): protein kinase C delta type isoform X1 [K06068; EC 2.7.11.13]
COX5A (100051391): cytochrome c oxidase subunit 5A, mitochondrial [K02264]
NDUFA9 (100051504): NADH dehydrogenase [ubiquinone] 1 alpha subcomplex subunit 9, mitochondrial [K03953]
EPHX4 (100051576): epoxide hydrolase 4 [K22369; EC 3.3.-.-]
PIK3CD (100051623): phosphatidylinositol 4,5-bisphosphate 3-kinase catalytic subunit delta isoform isoform X1 [K00922; EC 2.7.1.153]
FOS (100051632): proto-oncogene c-Fos [K04379]
PIK3CB (100051753): phosphatidylinositol 4,5-bisphosphate 3-kinase catalytic subunit beta isoform [K00922; EC 2.7.1.153]
100051785: LOW QUALITY PROTEIN: GTPase KRas-like [K07827]
NCF2 (100051787): neutrophil cytosol factor 2 [K08010]
MAPK8 (100051798): mitogen-activated protein kinase 8 isoform X1 [K04440; EC 2.7.11.24]
GRB2 (100051866): growth factor receptor-bound protein 2 [K04364]
UQCRH (100051878): ubiquinol-cytochrome c reductase subunit 6 [K00416]
PTPN1 (100052066): tyrosine-protein phosphatase non-receptor type 1 [K05696; EC 3.1.3.48]
PIK3R3 (100052122): phosphatidylinositol 3-kinase regulatory subunit gamma isoform X1 [K02649]
ATP5PO (100052131): ATP synthase subunit O, mitochondrial [K02137]
NDUFA3 (100052169): NADH dehydrogenase [ubiquinone] 1 alpha subcomplex subunit 3 [K03947]
ATP5PD (100052170): ATP synthase subunit d, mitochondrial isoform X2 [K02138]
AKR1A1 (100052360): alcohol dehydrogenase [NADP(+)] [K00002; EC 1.1.1.2]
MAPK10 (100052608): mitogen-activated protein kinase 10 isoform X1 [K04440; EC 2.7.11.24]
COXFA4L2 (100052985): NADH dehydrogenase [ubiquinone] 1 alpha subcomplex subunit 4-like 2 [K03948]
ABL2 (100053033): Abelson tyrosine-protein kinase 2 isoform X2 [K08887; EC 2.7.10.2]
ATP5F1A (100053178): ATP synthase subunit alpha, mitochondrial [K02132]
ATP5MC3 (100053347): ATP synthase F(0) complex subunit C3, mitochondrial [K02128]
NDUFS8 (100053392): NADH dehydrogenase [ubiquinone] iron-sulfur protein 8, mitochondrial [K03941; EC 7.1.1.2]
COX6A1 (100053420): cytochrome c oxidase subunit 6A1, mitochondrial [K02266]
100053468: glutathione S-transferase theta-3-like [K00799; EC 2.5.1.18]
COX4I2 (100053548): cytochrome c oxidase subunit 4 isoform 2, mitochondrial [K02263]
UQCRFS1 (100053634): cytochrome b-c1 complex subunit Rieske, mitochondrial [K00411; EC 7.1.1.8]
COX7A2L (100053736): cytochrome c oxidase subunit 7A-related protein, mitochondrial [K02270]
UQCRC1 (100053786): cytochrome b-c1 complex subunit 1, mitochondrial isoform X2 [K00414]
SOS1 (100053889): son of sevenless homolog 1 isoform X1 [K03099]
PRKD3 (100054187): serine/threonine-protein kinase D3 [K06070; EC 2.7.11.13]
EPHX1 (100054269): epoxide hydrolase 1 [K01253; EC 3.3.2.9]
NDUFS5 (100054377): NADH dehydrogenase [ubiquinone] iron-sulfur protein 5 [K03938]
NDUFV2 (100054445): NADH dehydrogenase [ubiquinone] flavoprotein 2, mitochondrial [K03943; EC 7.1.1.2]
100054611: LOW QUALITY PROTEIN: aryl hydrocarbon receptor-like [K09093]
AKT3 (100054961): RAC-gamma serine/threonine-protein kinase isoform X1 [K04456; EC 2.7.11.1]
PRKD1 (100054964): serine/threonine-protein kinase D1 isoform X1 [K06070; EC 2.7.11.13]
KEAP1 (100055128): kelch-like ECH-associated protein 1 [K10456]
BAD (100055447): bcl2-associated agonist of cell death [K02158]
HRAS (100055481): GTPase HRas isoform X1 [K02833]
COX6C (100055813): cytochrome c oxidase subunit 6c [K02268]
MET (100056013): hepatocyte growth factor receptor precursor [K05099; EC 2.7.10.1]
COX4I1 (100056171): cytochrome c oxidase subunit 4 isoform 1, mitochondrial [K02263]
MAPK12 (100056239): mitogen-activated protein kinase 12 [K04441; EC 2.7.11.24]
MAPK11 (100056278): mitogen-activated protein kinase 11 isoform X1 [K04441; EC 2.7.11.24]
GSTA1 (100056332): glutathione S-transferase alpha 1 [K00799; EC 2.5.1.18]
GSTA3 (100056418): glutathione S-transferase A3 [K00799; EC 2.5.1.18]
100056462: glutathione S-transferase A1 isoform X2 [K00799; EC 2.5.1.18]
100056506: glutathione S-transferase A2 [K00799; EC 2.5.1.18]
GSTA4 (100056597): glutathione S-transferase A4 isoform X1 [K00799; EC 2.5.1.18]
PTPN11 (100056857): tyrosine-protein phosphatase non-receptor type 11 isoform X1 [K07293; EC 3.1.3.48]
LPO (100056877): lactoperoxidase [K12550; EC 1.11.1.7]
100057212: prostaglandin F synthase 1 [K04119; EC 1.1.1.51, 1.1.1.188, 1.1.1.213, 1.1.1.357]
100057251: aldo-keto reductase family 1 member C23-like protein [K00037; EC 1.1.1.50, 1.1.1.357, 1.1.1.225]
ACP1 (100057408): low molecular weight phosphotyrosine protein phosphatase isoform X1 [K14394; EC 3.1.3.2, 3.1.3.48]
RELA (100057483): transcription factor p65 [K04735]
NDUFB9 (100057623): NADH dehydrogenase [ubiquinone] 1 beta subcomplex subunit 9 [K03965]
NDUFV3 (100057691): NADH dehydrogenase [ubiquinone] flavoprotein 3, mitochondrial isoform X4 [K03944]
NDUFA10 (100057698): NADH dehydrogenase [ubiquinone] 1 alpha subcomplex subunit 10, mitochondrial isoform X1 [K03954]
MAPK1 (100057701): mitogen-activated protein kinase 1 isoform X2 [K04371; EC 2.7.11.24]
PLD1 (100057774): phospholipase D1 [K01115; EC 3.1.4.4]
UQCRC2 (100057847): cytochrome b-c1 complex subunit 2, mitochondrial [K00415]
MAPK9 (100057961): mitogen-activated protein kinase 9 isoform X1 [K04440; EC 2.7.11.24]
NFKBIA (100058000): NF-kappa-B inhibitor alpha [K04734]
PIK3CA (100058141): phosphatidylinositol 4,5-bisphosphate 3-kinase catalytic subunit alpha isoform isoform X1 [K00922; EC 2.7.1.153]
NDUFS3 (100058223): NADH dehydrogenase [ubiquinone] iron-sulfur protein 3, mitochondrial isoform X1 [K03936; EC 7.1.1.2]
PTK2 (100058245): focal adhesion kinase 1 isoform X12 [K05725; EC 2.7.10.2]
100058290: glutathione S-transferase Mu 1 [K00799; EC 2.5.1.18]
100058329: glutathione S-transferase Mu 1 isoform X3 [K00799; EC 2.5.1.18]
NDUFB5 (100058402): NADH dehydrogenase [ubiquinone] 1 beta subcomplex subunit 5, mitochondrial [K03961]
IKBKG (100058432): NF-kappa-B essential modulator [K07210]
MGST3 (100058514): microsomal glutathione S-transferase 3 [K00799; EC 2.5.1.18]
PTPRJ (100058689): receptor-type tyrosine-protein phosphatase eta isoform X1 [K05698; EC 3.1.3.48]
NDUFA1 (100058835): NADH dehydrogenase [ubiquinone] 1 alpha subcomplex subunit 1 [K03945]
ATP5PB (100058893): ATP synthase F(0) complex subunit B1, mitochondrial [K02127]
SLC25A5 (100059103): ADP/ATP translocase 2 [K05863]
ARNT (100059178): aryl hydrocarbon receptor nuclear translocator isoform X1 [K09097]
NRAS (100059469): GTPase NRas [K07828]
NDUFV1 (100059569): NADH dehydrogenase [ubiquinone] flavoprotein 1, mitochondrial [K03942; EC 7.1.1.2]
UQCRB (100059627): cytochrome b-c1 complex subunit 7 [K00417]
ATP5F1B (100059825): ATP synthase subunit beta, mitochondrial [K02133; EC 7.1.2.2]
EPHX2 (100060414): bifunctional epoxide hydrolase 2 [K08726; EC 3.3.2.10, 3.1.3.76]
NDUFB8 (100060451): NADH dehydrogenase [ubiquinone] 1 beta subcomplex subunit 8, mitochondrial [K03964]
CAT (100060647): catalase isoform X1 [K03781; EC 1.11.1.6]
NDUFB11 (100060719): NADH dehydrogenase [ubiquinone] 1 beta subcomplex subunit 11, mitochondrial [K11351]
AKT1 (100061130): RAC-alpha serine/threonine-protein kinase isoform X1 [K04456; EC 2.7.11.1]
HIF1A (100061166): hypoxia-inducible factor 1-alpha [K08268]
ARAF (100061212): serine/threonine-protein kinase A-Raf isoform X2 [K08845; EC 2.7.11.1]
100061592: carbonyl reductase [NADPH] 1-like [K00079; EC 1.1.1.184, 1.1.1.189, 1.1.1.197]
100061622: uncharacterized protein LOC100061622 [K00079; EC 1.1.1.184, 1.1.1.189, 1.1.1.197]
100061690: carbonyl reductase [NADPH] 1 [K00079; EC 1.1.1.184, 1.1.1.189, 1.1.1.197]
RAC1 (100061732): ras-related C3 botulinum toxin substrate 1 isoform X1 [K04392]
100061761: LOW QUALITY PROTEIN: glutathione S-transferase Mu 4 [K00799; EC 2.5.1.18]
100061787: carbonyl reductase [NADPH] 1 [K00079; EC 1.1.1.184, 1.1.1.189, 1.1.1.197]
NDUFA2 (100061811): NADH dehydrogenase [ubiquinone] 1 alpha subcomplex subunit 2 [K03946]
GSTM3 (100061826): glutathione S-transferase Mu 3 [K00799; EC 2.5.1.18]
COX5B (100061973): cytochrome c oxidase subunit 5B, mitochondrial [K02265]
CYP1A2 (100062244): cytochrome P450 1A2 isoform X2 [K07409; EC 1.14.14.1]
CYP1A1 (100062285): cytochrome P450 1A1 [K07408; EC 1.14.14.1]
PTEN (100062388): phosphatidylinositol 3,4,5-trisphosphate 3-phosphatase and dual-specificity protein phosphatase PTEN [K01110; EC 3.1.3.16, 3.1.3.48, 3.1.3.67]
VDAC1 (100062974): voltage-dependent anion-selective channel protein 1 [K05862]
EPHX3 (100063124): epoxide hydrolase 3 [K22368; EC 3.3.2.10]
NDUFS4 (100063168): NADH dehydrogenase [ubiquinone] iron-sulfur protein 4, mitochondrial isoform X1 [K03937]
MAP2K2 (100063190): dual specificity mitogen-activated protein kinase kinase 2 [K04369; EC 2.7.12.2]
COX6A2 (100063197): cytochrome c oxidase subunit 6A2, mitochondrial [K02266]
MAPK14 (100063532): mitogen-activated protein kinase 14 isoform X1 [K04441; EC 2.7.11.24]
MGST1 (100064102): microsomal glutathione S-transferase 1 [K00799; EC 2.5.1.18]
ATP5MC2 (100064131): ATP synthase F(0) complex subunit C2, mitochondrial [K02128]
VDAC2 (100064276): voltage-dependent anion-selective channel protein 2 [K15040]
KRAS (100064473): GTPase KRas isoform X1 [K07827]
AKT2 (100064671): RAC-beta serine/threonine-protein kinase [K04456; EC 2.7.11.1]
NDUFB2 (100064695): NADH dehydrogenase [ubiquinone] 1 beta subcomplex subunit 2, mitochondrial [K03958]
100064796: glutathione S-transferase A1-like isoform X1 [K00799; EC 2.5.1.18]
NDUFB7 (100064992): NADH dehydrogenase [ubiquinone] 1 beta subcomplex subunit 7 isoform X2 [K03963]
NDUFA12 (100065070): NADH dehydrogenase [ubiquinone] 1 alpha subcomplex subunit 12 [K11352]
NDUFB10 (100065553): NADH dehydrogenase [ubiquinone] 1 beta subcomplex subunit 10 [K03966]
BRAF (100065760): serine/threonine-protein kinase B-raf isoform X2 [K04365; EC 2.7.11.1]
PRKD2 (100065866): serine/threonine-protein kinase D2 [K06070; EC 2.7.11.13]
SDHC (100065940): succinate dehydrogenase cytochrome b560 subunit, mitochondrial isoform X3 [K00236]
MAP2K1 (100065996): dual specificity mitogen-activated protein kinase kinase 1 isoform X2 [K04368; EC 2.7.12.2]
NDUFS2 (100066089): NADH dehydrogenase [ubiquinone] iron-sulfur protein 2, mitochondrial [K03935; EC 7.1.1.2]
MAPK3 (100066173): mitogen-activated protein kinase 3 [K04371; EC 2.7.11.24]
AHR (100066186): aryl hydrocarbon receptor [K09093]
SOS2 (100066282): son of sevenless homolog 2 isoform X1 [K03099]
NDUFS1 (100066330): NADH-ubiquinone oxidoreductase 75 kDa subunit, mitochondrial isoform X2 [K03934; EC 7.1.1.2]
ATP5PF (100066379): ATP synthase-coupling factor 6, mitochondrial [K02131]
CYP2E1 (100066422): cytochrome P450 2E1 [K07415; EC 1.14.14.-]
FOXO3 (100066558): forkhead box protein O3 [K09408]
NFE2L2 (100066816): nuclear factor erythroid 2-related factor 2 isoform X2 [K05638]
NDUFA7 (100066991): NADH dehydrogenase [ubiquinone] 1 alpha subcomplex subunit 7 [K03951]
NQO1 (100067237): NAD(P)H dehydrogenase [quinone] 1 [K00355; EC 1.6.5.2]
JUN (100067469): transcription factor AP-1 [K04448]
NDUFA8 (100067562): NADH dehydrogenase [ubiquinone] 1 alpha subcomplex subunit 8 [K03952]
EGFR (100067755): epidermal growth factor receptor isoform X1 [K04361; EC 2.7.10.1]
NFKB1 (100067894): nuclear factor NF-kappa-B p105 subunit isoform X4 [K02580]
NDUFB3 (100067936): NADH dehydrogenase [ubiquinone] 1 beta subcomplex subunit 3 [K03959]
CYP2F1 (100068315): cytochrome P450 2F5 isoform X1 [K07416; EC 1.14.14.1]
100068334: LOW QUALITY PROTEIN: cytochrome P450 2F5-like [K07416; EC 1.14.14.1]
NDUFS7 (100068855): NADH dehydrogenase [ubiquinone] iron-sulfur protein 7, mitochondrial [K03940; EC 7.1.1.2]
HMOX1 (100069058): heme oxygenase 1 [K00510; EC 1.14.14.18]
NDUFAB1 (100069079): acyl carrier protein, mitochondrial isoform X1 [K03955]
100069298: LOW QUALITY PROTEIN: glutathione S-transferase A1 [K00799; EC 2.5.1.18]
100069318: glutathione S-transferase A4-like [K00799; EC 2.5.1.18]
ATP5MC1 (100069523): ATP synthase F(0) complex subunit C1, mitochondrial [K02128]
GSTO2 (100069628): glutathione S-transferase omega-2 [K00799; EC 2.5.1.18]
GSTO1 (100069640): glutathione S-transferase omega-1 [K00799; EC 2.5.1.18]
ABL1 (100069715): tyrosine-protein kinase ABL1 isoform X1 [K06619; EC 2.7.10.2]
AS3MT (100069819): arsenite methyltransferase [K07755; EC 2.1.1.137]
SRC (100069870): proto-oncogene tyrosine-protein kinase Src isoform X1 [K05704; EC 2.7.10.2]
ATP5F1C (100069978): ATP synthase subunit gamma, mitochondrial isoform X3 [K02136]
CYP1B1 (100070088): cytochrome P450 1B1 [K07410; EC 1.14.14.1]
CHUK (100070393): inhibitor of nuclear factor kappa-B kinase subunit alpha isoform X1 [K04467; EC 2.7.11.10]
100070491: LOW QUALITY PROTEIN: prostaglandin F synthase 1 [K04119; EC 1.1.1.51, 1.1.1.188, 1.1.1.213, 1.1.1.357]
100070501: prostaglandin F synthase 1 isoform X1 [K04119; EC 1.1.1.51, 1.1.1.188, 1.1.1.213, 1.1.1.357]
100070509: prostaglandin F synthase 1 isoform X1 [K04119; EC 1.1.1.51, 1.1.1.188, 1.1.1.213, 1.1.1.357]
LOC100070570 (100070570): aldo-keto reductase family 1 member C23 [K00212; EC 1.1.1.149, 1.1.1.357, 1.3.1.20]
100070616: aldo-keto reductase family 1 member C23-like protein [K04119; EC 1.1.1.51, 1.1.1.188, 1.1.1.213, 1.1.1.357]
NDUFB4 (100070815): NADH dehydrogenase [ubiquinone] 1 beta subcomplex subunit 4 [K03960]
NDUFA5 (100071532): NADH dehydrogenase [ubiquinone] 1 alpha subcomplex subunit 5 [K03949]
NDUFS6 (100071879): NADH dehydrogenase [ubiquinone] iron-sulfur protein 6, mitochondrial [K03939]
SLC25A31 (100071908): ADP/ATP translocase 4 [K05863]
PLD2 (100072863): phospholipase D2 isoform X1 [K01115; EC 3.1.4.4]
PPIF (100073016): peptidyl-prolyl cis-trans isomerase F, mitochondrial [K09565; EC 5.2.1.8]
MAP2K4 (100073094): dual specificity mitogen-activated protein kinase kinase 4 isoform X1 [K04430; EC 2.7.12.2]
MAP3K5 (100073186): mitogen-activated protein kinase kinase kinase 5 isoform X1 [K04426; EC 2.7.11.25]
SLC25A6 (100146128): ADP/ATP translocase 3 [K05863]
100146191: tyrosine-protein phosphatase non-receptor type 11 isoform X1 [K07293; EC 3.1.3.48]
NDUFA13 (100146253): NADH dehydrogenase [ubiquinone] 1 alpha subcomplex subunit 13 [K11353]
100146315: glutathione S-transferase A1 isoform X1 [K00799; EC 2.5.1.18]
PIK3R2 (100146348): phosphatidylinositol 3-kinase regulatory subunit beta [K02649]
NCF1 (100146522): neutrophil cytosol factor 1 [K08011]
CYC1 (100146668): cytochrome c1, heme protein, mitochondrial [K00413]
100146804: glutathione S-transferase A1-like [K00799; EC 2.5.1.18]
ATP5F1D (100146850): ATP synthase subunit delta, mitochondrial [K02134]
NOX1 (100146916): NADPH oxidase 1 [K08008]
MAP2K7 (100147230): dual specificity mitogen-activated protein kinase kinase 7 isoform X1 [K04431; EC 2.7.12.2]
UQCR11 (100147519): ubiquinol-cytochrome c reductase subunit 10 [K00420]
100271875: glutathione S-transferase A1 isoform X1 [K00799; EC 2.5.1.18]
COX7B2 (100629332): cytochrome c oxidase subunit 7B2, mitochondrial [K02271]
SDHD (100629334): succinate dehydrogenase [ubiquinone] cytochrome b small subunit, mitochondrial isoform X1 [K00237]
NDUFC1 (100629515): NADH dehydrogenase [ubiquinone] 1 subunit C1, mitochondrial [K03967]
100629609: microsomal glutathione S-transferase 2-like [K00799; EC 2.5.1.18]
COX7A2 (100630209): cytochrome c oxidase subunit 7a [K02270]
NDUFB6 (100630340): NADH dehydrogenase [ubiquinone] 1 beta subcomplex subunit 6 [K03962]
NDUFB1 (100630425): NADH dehydrogenase [ubiquinone] 1 beta subcomplex subunit 1 [K03957]
COX7C (100630549): cytochrome c oxidase subunit 7c [K02272]
MGST2 (100630562): microsomal glutathione S-transferase 2 [K00799; EC 2.5.1.18]
ATP5F1E (100630568): ATP synthase subunit epsilon, mitochondrial [K02135]
100630657: carbonyl reductase [NADPH] 1-like [K00079; EC 1.1.1.184, 1.1.1.189, 1.1.1.197]
PDPK1 (100630736): 3-phosphoinositide-dependent protein kinase 1 isoform X1 [K06276; EC 2.7.11.1]
COX7B (100630758): cytochrome c oxidase subunit 7b [K02271]
UQCR10 (100630846): ubiquinol-cytochrome c reductase subunit 9 [K00419]
NDUFC2 (100630892): NADH dehydrogenase (ubiquinone) 1 subunit C2 [K03968]
SLC26A1 (102148919): sulfate anion transporter 1 [K14700]
COX6B2 (102149678): cytochrome c oxidase subunit 6b [K02267]
COX7A1 (106782100): cytochrome c oxidase subunit 7a [K02270]
MAPK13 (106782258): mitogen-activated protein kinase 13 [K04441; EC 2.7.11.24]
EGF (106782874): pro-epidermal growth factor isoform X1 [K04357]
COXFA4 (106783042): cytochrome c oxidase subunit NDUFA4 [K03948]
111767785: NADH dehydrogenase (ubiquinone) 1 alpha subcomplex subunit 2 [K03946]
111767790: NADH dehydrogenase (ubiquinone) 1 alpha subcomplex subunit 2 [K03946]
UQCRQ (111767815): ubiquinol-cytochrome c reductase subunit 8 [K00418]
SLC26A6 (111768337): solute carrier family 26 member 6 isoform X1 [K14704]
COX8C (111770393): cytochrome c oxidase subunit 8 [K02273]
111771771: prostaglandin F synthase 1-like [K04119; EC 1.1.1.51, 1.1.1.188, 1.1.1.213, 1.1.1.357]
111771772: prostaglandin F synthase 1-like [K04119; EC 1.1.1.51, 1.1.1.188, 1.1.1.213, 1.1.1.357]
111771846: receptor-type tyrosine-protein phosphatase eta-like isoform X1 [K05698; EC 3.1.3.48]
NDUFA2 (111772123): NADH dehydrogenase (ubiquinone) 1 alpha subcomplex subunit 2 [K03946]
111775907: receptor-type tyrosine-protein phosphatase eta-like isoform X1 [K05698; EC 3.1.3.48]
COX8A (111775959): cytochrome c oxidase subunit 8 [K02273]
ND2 (807844): NADH dehydrogenase subunit 2 [K03879; EC 7.1.1.2]
COX2 (807845): cytochrome c oxidase subunit II [K02261]
ND1 (807846): NADH dehydrogenase subunit 1 [K03878; EC 7.1.1.2]
CYTB (807847): cytochrome b [K00412]
ND6 (807848): NADH dehydrogenase subunit 6 [K03884; EC 7.1.1.2]
ATP8 (807849): ATP synthase F0 subunit 8 [K02125]
COX1 (807850): cytochrome c oxidase subunit I [K02256; EC 7.1.1.9]
ND4L (807851): NADH dehydrogenase subunit 4L [K03882; EC 7.1.1.2]
ND4 (807852): NADH dehydrogenase subunit 4 [K03881; EC 7.1.1.2]
ND5 (807853): NADH dehydrogenase subunit 5 [K03883; EC 7.1.1.2]
ATP6 (807854): ATP synthase F0 subunit 6 [K02126]
ND3 (807855): NADH dehydrogenase subunit 3 [K03880; EC 7.1.1.2]
COX3 (807856): cytochrome c oxidase subunit III [K02262]

Compounds on the reference map, across all species
H2O; NAD+; NADPH; NADP+; Oxygen; S-Adenosyl-L-methionine; S-Adenosyl-L-homocysteine; Iron; Hydrogen peroxide; Glutathione; Copper; Acetaldehyde; Glutathione disulfide; Phenol; Nickel; Ethanol; p-Benzoquinone; Hydroquinone; Superoxide; Estradiol-17beta; Benzene; Cadmium; Benzene oxide; p-Benzosemiquinone; Pentachlorophenol; Benzene-1,2,4-triol; Tetrachlorohydroquinone; N-Hydroxy-4-aminobiphenyl; DDT; 2-Hydroxyestradiol; Semiquinone; Phosphatidylinositol-3,4,5-trisphosphate; Chromium; Arsenic; Lead; Methylarsonate; Methanearsonous acid; Cacodylate; Benzo[a]pyrene; 2,3,7,8-Tetrachlorodibenzodioxin; 4-Aminobiphenyl; 4-Hydroxy-17beta-estradiol; Benzo[a]pyrene-7,8-oxide; Benzo[a]pyrene-7,8-dihydrodiol; 2-Amino-1-methyl-6-phenylimidazo[4,5-b]pyridine; 4-(N-Nitrosomethylamino)-1-(3-pyridyl)-1-butanone; Hydroxyl radical; 2,2',4,4'-Tetrabromodiphenyl ether; Chloranil; Cobalt; Dimethylarsinous acid; 4-Nitrosobiphenyl; Hydronitroxide radical; Benzo[a]pyrene-7,8-diol; Benzo[a]pyrene-7,8-dione; 17beta-Estradiol-2,3-quinone; Reactive oxygen species

The pathway described above: Chemical carcinogenesis - reactive oxygen species - Equus caballus (horse)
KEGG pathway ecb05208
Class: Human Diseases > Cancer: overview

It is well established that cancer is a multi-step process which involves initiation, promotion and progression. Chemical carcinogens can alter any of these processes to induce their carcinogenic effects. In the majority of instances, chemical carcinogens, directly or after xenobiotic metabolism, induce DNA damage and act in a 'genotoxic' manner. There is, however, a group of carcinogens that induce cancer via nongenotoxic mechanisms. The biochemical modes of action for nongenotoxic carcinogens are diverse, one example of which is induction of oxidative stress. Trace metals and organic xenobiotics are typical classes of environmental pollutants with prooxidant effects. Trace metals generate reactive oxygen species (ROS) depending on their ability to lose electrons and catalyze Haber Weiss and Fenton reactions. ROS are also generated due to induction of various cytochrome P450 isoenzymes during detoxification of chemical carcinogens. Increased ROS generation often has been linked to DNA damage that can lead to mutations and may, therefore, play an important role in the initiation and progression of multistage carcinogenesis. Besides causing DNA damage, ROS further induce multiple intracellular signaling pathways, notably NF-kappa B, JNK/SAPK/p38, as well as Erk/MAPK. These signaling routes can lead to transcriptional induction of target genes that could promote proliferation or confer apoptosis resistance to exposed cells.

Related pathways
Oxidative phosphorylation; Metabolism of xenobiotics by cytochrome P450; MAPK signaling pathway; NF-kappa B signaling pathway; HIF-1 signaling pathway; PI3K-Akt signaling pathway; VEGF signaling pathway; Chemical carcinogenesis - receptor activation; Renal cell carcinoma; Prostate cancer; Bladder cancer; Acute myeloid leukemia; Small cell lung cancer; Non-small cell lung cancer; Breast cancer; Hepatocellular carcinoma

References
Henkler F et al. The role of oxidative stress in carcinogenesis induced by metals and xenobiotics. Cancers (Basel) 2:376-96 (2010) doi:10.3390/cancers2020376
Lee JC et al. Oxidative stress and metal carcinogenesis. Free Radic Biol Med 53:742-57 (2012) doi:10.1016/j.freeradbiomed.2012.06.002
Hu Y et al. The Role of Reactive Oxygen Species in Arsenic Toxicity. Biomolecules 10:240 (2020) doi:10.3390/biom10020240
Ozturk M et al. Arsenic and Human Health: Genotoxicity, Epigenomic Effects, and Cancer Signaling. Biol Trace Elem Res 200:988-1001 (2022) doi:10.1007/s12011-021-02719-w
Hubaux R et al. Molecular features in arsenic-induced lung tumors. Mol Cancer 12:20 (2013) doi:10.1186/1476-4598-12-20
Naranmandura H et al. Mitochondria are the main target organelle for trivalent monomethylarsonous acid (MMA(III))-induced cytotoxicity. Chem Res Toxicol 24:1094-103 (2011) doi:10.1021/tx200156k
Faita F et al. Arsenic-induced genotoxicity and genetic susceptibility to arsenic-related pathologies. Int J Environ Res Public Health 10:1527-46 (2013) doi:10.3390/ijerph10041527
Sage AP et al. Oncogenomic disruptions in arsenic-induced carcinogenesis. Oncotarget 8:25736-25755 (2017) doi:10.18632/oncotarget.15106
Jomova K and Valko M. Advances in metal-induced oxidative stress and human disease. Toxicology 283:65-87 (2011) doi:10.1016/j.tox.2011.03.001
Valko M et al. Free radicals, metals and antioxidants in oxidative stress-induced cancer. Chem Biol Interact 160:1-40 (2006) doi:10.1016/j.cbi.2005.12.009
Tumolo M et al. Chromium Pollution in European Water, Sources, Health Risk, and Remediation Strategies: An Overview. Int J Environ Res Public Health 17:E5438 (2020) doi:10.3390/ijerph17155438
Wang Y et al. Carcinogenicity of chromium and chemoprevention: a brief update. Onco Targets Ther 10:4065-4079 (2017) doi:10.2147/OTT.S139262
Jin X et al. The evaluation of p,p'-DDT exposure on cell adhesion of hepatocellular carcinoma. Toxicology 322:99-108 (2014) doi:10.1016/j.tox.2014.05.002
Liou GY and Storz P. Reactive oxygen species in cancer. Free Radic Res 44:479-96 (2010) doi:10.3109/10715761003667554
Murata M et al. Mechanism of oxidative DNA damage induced by carcinogenic 4-aminobiphenyl. Free Radic Biol Med 30:765-73 (2001) doi:10.1016/S0891-5849(01)00463-4
Title. Pentachlorophenol and Some Related Compounds (2019)
Zhu BZ and Shan GQ. Potential mechanism for pentachlorophenol-induced carcinogenicity: a novel mechanism for metal-independent production of hydroxyl radicals. Chem Res Toxicol 22:969-77 (2009) doi:10.1021/tx900030v
McHale CM et al. Current understanding of the mechanism of benzene-induced leukemia in humans: implications for risk assessment. Carcinogenesis 33:240-52 (2012) doi:10.1093/carcin/bgr297
Scharf P et al. Cellular and Molecular Mechanisms of Environmental Pollutants on Hematopoiesis. Int J Mol Sci 21:E6996 (2020) doi:10.3390/ijms21196996
Snyder R. Leukemia and benzene. Int J Environ Res Public Health 9:2875-93 (2012) doi:10.3390/ijerph9082875
Snyder R and Hedli CC. An overview of benzene metabolism. Environ Health Perspect 104 Suppl 6:1165-71 (1996) PMID:9118888
Kawanishi S et al. The role of metals in site-specific DNA damage with reference to carcinogenesis. Free Radic Biol Med 32:822-32 (2002) doi:10.1016/S0891-5849(02)00779-7
Das DN et al. Phytotherapeutic approach: a new hope for polycyclic aromatic hydrocarbons induced cellular disorders, autophagic and apoptotic cell death. Toxicol Mech Methods 27:1-17 (2017) doi:10.1080/15376516.2016.1268228
Shultz CA et al. Specificity of human aldo-keto reductases, NAD(P)H:quinone oxidoreductase, and carbonyl reductases to redox-cycle polycyclic aromatic hydrocarbon diones and 4-hydroxyequilenin-o-quinone. Chem Res Toxicol 24:2153-66 (2011) doi:10.1021/tx200294c
Penning TM. Human aldo-keto reductases and the metabolic activation of polycyclic aromatic hydrocarbons. Chem Res Toxicol 27:1901-17 (2014) doi:10.1021/tx500298n
Burczynski ME and Penning TM. Genotoxic polycyclic aromatic hydrocarbon ortho-quinones generated by aldo-keto reductases induce CYP1A1 via nuclear translocation of the aryl hydrocarbon receptor. Cancer Res 60:908-15 (2000)
Xue W and Warshawsky D. Metabolic activation of polycyclic and heterocyclic aromatic hydrocarbons and DNA damage: a review. Toxicol Appl Pharmacol 206:73-93 (2005) doi:10.1016/j.taap.2004.11.006
Chen ZH et al. Resveratrol inhibits TCDD-induced expression of CYP1A1 and CYP1B1 and catechol estrogen-mediated oxidative DNA damage in cultured human mammary epithelial cells. Carcinogenesis 25:2005-13 (2004) doi:10.1093/carcin/bgh183
Rifkind AB. CYP1A in TCDD toxicity and in physiology-with particular reference to CYP dependent arachidonic acid metabolism and other endogenous substrates. Drug Metab Rev 38:291-335 (2006) doi:10.1080/03602530600570107
Cavalieri EL et al. Molecular origin of cancer: catechol estrogen-3,4-quinones as endogenous tumor initiators. Proc Natl Acad Sci U S A 94:10937-42 (1997) PMID:9380738
Zhu BT and Conney AH. Functional role of estrogen metabolism in target cells: review and perspectives. Carcinogenesis 19:1-27 (1998) PMID:9472688
McKillop IH and Schrum LW. Role of alcohol in liver carcinogenesis. Semin Liver Dis 29:222-32 (2009) doi:10.1055/s-0029-1214377
Gonzalez FJ. Role of cytochromes P450 in chemical toxicity and oxidative stress: studies with CYP2E1. Mutat Res 569:101-10 (2005) doi:10.1016/j.mrfmmm.2004.04.021
Montalbano AM et al. Cytotoxic and genotoxic effects of the flame retardants (PBDE-47, PBDE-99 and PBDE-209) in human bronchial epithelial cells. Chemosphere 245:125600 (2020) doi:10.1016/j.chemosphere.2019.125600
Sun HN et al. Regulatory function of peroxiredoxin I on 4-(methylnitrosamino)-1-(3-pyridyl)-1-butanone-induced lung cancer development. Oncol Lett 21:465 (2021) doi:10.3892/ol.2021.12726
Pluchino LA and Wang HC. Chronic exposure to combined carcinogens enhances breast cell carcinogenesis with mesenchymal and stem-like cell properties. PLoS One 9:e108698 (2014) doi:10.1371/journal.pone.0108698
Pluchino LA et al. Reactive oxygen species-mediated breast cell carcinogenesis enhanced by multiple carcinogens and intervened by dietary ergosterol and mimosine. Free Radic Biol Med 80:12-26 (2015) doi:10.1016/j.freeradbiomed.2014.12.015
Moldogazieva NT et al. Reactive Oxygen and Nitrogen Species-Induced Protein Modifications: Implication in Carcinogenesis and Anticancer Therapy. Cancer Res 78:6040-6047 (2018) doi:10.1158/0008-5472.CAN-18-0980
Kirtonia A et al. The multifaceted role of reactive oxygen species in tumorigenesis. Cell Mol Life Sci 77:4459-4483 (2020) doi:10.1007/s00018-020-03536-5
Kumari S et al. Reactive Oxygen Species: A Key Constituent in Cancer Survival. Biomark Insights 13:1177271918755391 (2018) doi:10.1177/1177271918755391
Gao X and Schottker B. Reduction-oxidation pathways involved in cancer development: a systematic review of literature reviews. Oncotarget 8:51888-51906 (2017) doi:10.18632/oncotarget.17128
Storz P. Reactive oxygen species in tumor progression. Front Biosci 10:1881-96 (2005) doi:10.2741/1667
Assi M. The differential role of reactive oxygen species in early and late stages of cancer. Am J Physiol Regul Integr Comp Physiol 313:R646-R653 (2017) doi:10.1152/ajpregu.00247.2017
Storz P et al. Protein kinase Cdelta selectively regulates protein kinase D-dependent activation of NF-kappaB in oxidative stress signaling. Mol Cell Biol 24:2614-26 (2004) doi:10.1128/MCB.24.7.2614-2626.2004
Nourazarian AR et al. Roles of oxidative stress in the development and progression of breast cancer. Asian Pac J Cancer Prev 15:4745-51 (2014) doi:10.7314/apjcp.2014.15.12.4745
Zheng F et al. Redox toxicology of environmental chemicals causing oxidative stress. Redox Biol 34:101475 (2020) doi:10.1016/j.redox.2020.101475
